Organism: Ananas comosus
Source: MapMan bin assignment (PLAZA 5.0)

Genes assigned to this bin (10):
- Aco002548
- Aco004983
- Aco012803
- Aco015871
- Aco015873
- Aco016892
- Aco028389
- LOC109714305 (homeobox protein knotted-1-like 3)
- LOC109720175 (homeobox protein knotted-1-like 13)
- LOC109725202 (homeobox protein knotted-1-like 2)

MapMan bin: RNA biosynthesis > transcriptional regulation > Homeobox  transcription factor superfamily > transcription factor (KNOX)
Identifier: 15.5.3.4
Parent bin: RNA biosynthesis > transcriptional regulation > Homeobox  transcription factor superfamily
